One subsystem of EMBL GEMs Paenibacillus assamensis DSM 18201, a genome-scale metabolic model of Paenibacillus assamensis DSM 18201: 3 reactions and 3 genes.
The model file names no subsystems; reactions are grouped by the subsystem or pathway that their identifiers have in BiGG, VMH, KEGG or MetaCyc, so a group may be only a fragment of its pathway.

1. 2-oxoglutarate synthase (rev), EC 1.2.7.3
   2-Oxoglutarate + CoA + H+ + Oxidized ferredoxin => CO2 + Succinyl-CoA + Reduced ferredoxin  (cytosol)
   Genes: WP_028595505.1 and WP_028595506.1

2. Pyruvate dehydrogenase (dihydrolipoamide dehydrogenase) reversible, EC 1.8.1.4
   NAD+ + Dihydrolipoamide => H+ + NADH + Lipoamide  (cytosol)
   Genes: WP_028593678.1

3. Oxoglutarate dehydrogenase (lipoamide), EC 1.2.4.2
   2-Oxoglutarate + H+ + Lipoamide <=> CO2 + S Succinyldihydrolipoamide  (cytosol)

Subsystem: TCA cycle